Pathway: Bacterial secretion system - Pectobacterium brasiliense
KEGG pathway pbra03070
Organism: Pectobacterium brasiliense (Prokaryotes > Bacteria > Enterobacteria > Pectobacterium)
Genes are placed on KEGG's reference pathway by orthology. The organism may not use every step.
Class: Environmental Information Processing > Membrane transport

Genes
B5S52_19655: hypothetical protein [K12340]
B5S52_20185: outer membrane channel protein TolC [K12340]
B5S52_10620: type III secretion protein [K04056]
B5S52_10705: EscC/YscC/HrcC family type III secretion system outer membrane ring protein [K03219]
B5S52_10640: SepL/TyeA/HrpJ family type III secretion system gatekeeper [K04058]
B5S52_10680: EscJ/YscJ/HrcJ family type III secretion inner membrane ring protein [K03222]
B5S52_10605: EscR/YscR/HrcR family type III secretion system export apparatus protein [K03226]
B5S52_10600: EscS/YscS/HrcS family type III secretion system export apparatus protein [K03227]
B5S52_10595: EscT/YscT/HrcT family type III secretion system export apparatus protein [K03228]
B5S52_10590: EscU/YscU/HrcU family type III secretion system export apparatus switch protein [K03229]
B5S52_10635: EscV/YscV/HrcV family type III secretion system export apparatus protein [K03230]
B5S52_10625: EscN/YscN/HrcN family type III secretion system ATPase [K03224; EC 7.4.2.8]
B5S52_10610: type III secretion protein [K03225]
B5S52_10690: type III secretion protein [K03223]
B5S52_07170: type II secretion system protein GspD [K02453]
B5S52_07145: pullulanase [K02465]
B5S52_07165: type II secretion system protein GspC [K02452]
B5S52_07180: type II secretion system protein GspF [K02455]
B5S52_07185: type II secretion system protein GspG [K02456]
B5S52_07190: type II secretion system protein GspH [K02457]
B5S52_07195: type II secretion system protein GspI [K02458]
B5S52_07200: type II secretion system protein GspJ [K02459]
B5S52_07205: type II secretion protein K [K02460]
B5S52_07210: type II secretion system protein GspL [K02461]
B5S52_07215: type II secretion protein M [K02462]
B5S52_07175: type II secretion system protein GspE [K02454; EC 7.4.2.8]
B5S52_07225: prepilin peptidase [K02464; EC 3.4.23.43, 2.1.1.-]
B5S52_16410: protein translocase subunit SecD [K03072]
B5S52_16405: protein translocase subunit SecF [K03074]
B5S52_20780: preprotein translocase subunit SecE [K03073]
B5S52_18735: preprotein translocase subunit SecG [K03075]
B5S52_02485: preprotein translocase subunit SecY [K03076]
B5S52_16415: preprotein translocase subunit YajC [K03210]
B5S52_22260: membrane protein insertase YidC [K03217]
B5S52_03580: preprotein translocase subunit SecA [K03070; EC 7.4.2.8]
B5S52_03575: SecA regulator SecM [K13301]
B5S52_00555: signal recognition particle-docking protein FtsY [K03110]
B5S52_21055: protein-export protein SecB [K03071]
B5S52_05745: signal recognition particle protein [K03106; EC 3.6.5.4]
B5S52_20920: Sec-independent protein translocase TatA [K03116]
B5S52_20915: sec-independent translocase [K03117]
B5S52_20910: twin arginine-targeting protein translocase TatC [K03118]
B5S52_15730: Sec-independent protein translocase TatA [K03425]
B5S52_00350: type VI secretion protein VgrG [K11904]
B5S52_05200: type IV secretion protein Rhs [K11904]
B5S52_05550: type VI secretion protein VgrG [K11904]
B5S52_09335: type VI secretion protein VgrG [K11904]
B5S52_10725: type VI secretion protein VgrG [K11904]
B5S52_00355: Hcp1 family type VI secretion system effector [K11903]
B5S52_05545: Hcp1 family type VI secretion system effector [K11903]
B5S52_09330: Hcp1 family type VI secretion system effector [K11903]
B5S52_05495: type VI secretion lipoprotein [K11906]
B5S52_05530: type VI secretion protein IcmF [K11891]
B5S52_05505: type IV secretion protein DotU [K11892]
B5S52_05510: ClpV1 family T6SS ATPase [K11907]
